# Protein biosynthesis > ribosome biogenesis > rRNA biosynthesis > RNA endonuclease (FCF1)

Organism: Lotus japonicus
Source: MapMan bin assignment (PLAZA 5.0)

Genes assigned to this bin (2):
- Lj1g0009566
- Lj3g0009308

Identifier: 17.1.1.7
Parent bin: Protein biosynthesis > ribosome biogenesis > rRNA biosynthesis
